Pathway: Glycosaminoglycan biosynthesis - chondroitin sulfate / dermatan sulfate - Fopius arisanus
KEGG pathway fas00532
Organism: Fopius arisanus (Eukaryotes > Animals > Insects > Hymenoptera)
Projected from a reference pathway through KEGG orthologs, so not all of it need apply to this organism.
Class: Metabolism > Glycan biosynthesis and metabolism

## Glycosaminoglycan biosynthesis, linkage tetrasaccharide (module M00057, complete in this genome)
1. [Protein]-L-serine => (Xyl)1 (Ser)1. UDP-D-xylose + [Protein]-L-serine <=> UDP + G00154 (R05925, EC 2.4.2.26). Catalysed by protein xylosyltransferase: oxt (105266392).
2. (Xyl)1 (Ser)1 => (Gal)1 (Xyl)1 (Ser)1. UDP-D-galactose + G00154 <=> UDP + G00155 (R05926, EC 2.4.1.133). Catalysed by xylosylprotein 4-beta-galactosyltransferase: beta4GalT7 (105267090).
3. (Gal)1 (Xyl)1 (Ser)1 => (Gal)2 (Xyl)1 (Ser)1. UDP-D-galactose + G00155 <=> UDP + G00156 (R05927, EC 2.4.1.134). Catalysed by galactosylxylosylprotein 3-beta-galactosyltransferase: beta3GalTII (105270274).
4. (Gal)2 (Xyl)1 (Ser)1 => (Gal)2 (GlcA)1 (Xyl)1 (Ser)1. UDP-D-glucuronate + G00156 <=> UDP + G00157 (R05928, EC 2.4.1.135). Catalysed by galactosylgalactosylxylosylprotein 3-beta-glucuronosyltransferase 3: GlcAT-I (105268776).

## Glycosaminoglycan biosynthesis, chondroitin sulfate backbone (module M00058, complete in this genome)
1. (Gal)2 (GlcA)1 (Xyl)1 (Ser)1 => (Gal)2 (GalNAc)1 (GlcA)1 (Xyl)1 (Ser)1. UDP-N-acetyl-D-galactosamine + G00157 <=> UDP + G00158 (R05929, EC 2.4.1.174). Catalysed by chondroitin sulfate N-acetylgalactosaminyltransferase 1/2: Csgalnact (105268100).
2. (Gal)2 (GalNAc)1 (GlcA)1 (Xyl)1 (Ser)1 => (Gal)2 (GalNAc)1 (GlcA)2 (Xyl)1 (Ser)1. UDP-D-glucuronate + G00158 <=> UDP + G00159 (R05931, EC 2.4.1.226). Catalysed by chondroitin polymerizing factor: Chpf (105272042); chondroitin sulfate synthase: Chsy (105270431).
3. (Gal)2 (GalNAc)1 (GlcA)2 (Xyl)1 (Ser)1 => (Gal)2 (GalNAc)2 (GlcA)2 (Xyl)1 (Ser)1. UDP-N-acetyl-D-galactosamine + G00159 <=> UDP + G00160 (R05932, EC 2.4.1.175). Catalysed by chondroitin polymerizing factor: Chpf; chondroitin sulfate synthase: Chsy.

## Other genes on the map
105266900: carbohydrate sulfotransferase 11 isoform X1 [K01017; EC 2.8.2.5]
105270759: carbohydrate sulfotransferase 11-like [K01017; EC 2.8.2.5]

## Modules complete in this genome
Glycosaminoglycan biosynthesis, linkage tetrasaccharide (M00057)
Glycosaminoglycan biosynthesis, chondroitin sulfate backbone (M00058)
